One subsystem of EMBL GEMs bacterium 336 3, a genome-scale metabolic model of bacterium 336 3: 40 reactions and 22 genes.
The model file names no subsystems; reactions are grouped by the subsystem or pathway that their identifiers have in BiGG, VMH, KEGG or MetaCyc, so a group may be only a fragment of its pathway.

reaction | equation | compartment | EC | gene rule | PMID
Adenosine transport in via proton symport | Adenosine [extracellular space] + H+ [extracellular space] => Adenosine [cytosol] + H+ [cytosol] | several | - | WP_054040884.1 | -
Calcium efflux  via ABC system | ATP [cytosol] + Calcium [cytosol] + H2O [cytosol] => ADP [cytosol] + H+ [cytosol] + Phosphate [cytosol] + Calcium [extracellular space] | several | 3.6.3, 3.6.3.8 | WP_054043577.1 | -
Cadminum transport out via antiport | Cadmium [cytosol] + H+ [extracellular space] + Potassium [extracellular space] => H+ [cytosol] + Potassium [cytosol] + Cadmium [extracellular space] | several | - | WP_054038237.1 | -
Cobalt (Co+2) transport via diffusion (extracellular to cytoplasm) | Co2+ [cytosol] <=> Co2+ [extracellular space] | several | - | WP_054041765.1 | -
Copper export via ATPase | ATP [cytosol] + Cu2+ [cytosol] + H2O [cytosol] => ADP [cytosol] + H+ [cytosol] + Phosphate [cytosol] + Cu2+ [extracellular space] | several | 3.6.3.4 | WP_054038078.1 | -
Cytidine transport in via proton symport | Cytidine [extracellular space] + H+ [extracellular space] => Cytidine [cytosol] + H+ [cytosol] | several | - | WP_054040884.1 | -
D-serine transport via proton symport | H+ [extracellular space] + D-Serine [extracellular space] <=> H+ [cytosol] + D-Serine [cytosol] | several | - | - | -
Iron (II) transport via ABC system | ATP [cytosol] + H2O [cytosol] + Fe2+ [extracellular space] => ADP [cytosol] + Fe2+ [cytosol] + H+ [cytosol] + Phosphate [cytosol] | several | - | WP_054037767.1 or WP_054042601.1 | -
Iron  III  dicitrate transport via ABC system | ATP [cytosol] + H2O [cytosol] + 2 Citrate [extracellular space] + Fe3+ [extracellular space] => ADP [cytosol] + 2 Citrate [cytosol] + Fe3+ [cytosol] + H+ [cytosol] + Phosphate [cytosol] | several | - | WP_054036279.1 or WP_054041837.1 | -
Fumarate reversible transport via symport | Fumarate [extracellular space] + H+ [extracellular space] <=> Fumarate [cytosol] + H+ [cytosol] | several | - | WP_054040047.1 | -
D galactose transport in via proton symport | D-Galactose [extracellular space] + H+ [extracellular space] => D-Galactose [cytosol] + H+ [cytosol] | several | - | WP_054038174.1 | -
Galactitol transport via PEP:Pyr PTS | Phosphoenolpyruvate [cytosol] + Galactitol [extracellular space] => Galactitol 1-phosphate [cytosol] + Pyruvate [cytosol] | several | - | - | -
D-galacturonate transport via proton symport, reversible | D-Galacturonate [extracellular space] + H+ [extracellular space] <=> D-Galacturonate [cytosol] + H+ [cytosol] | several | - | - | -
D-gluconate transport via proton symport, reversible | D-Gluconate [extracellular space] + H+ [extracellular space] <=> D-Gluconate [cytosol] + H+ [cytosol] | several | - | - | -
D-glucuronate transport via proton symport, reversible | D-Glucuronate [extracellular space] + H+ [extracellular space] <=> D-Glucuronate [cytosol] + H+ [cytosol] | several | - | - | -
L glutamate transport via proton symport  reversible | L-Glutamate [extracellular space] + H+ [extracellular space] <=> L-Glutamate [cytosol] + H+ [cytosol] | several | - | WP_054037002.1 | -
Na+/glutamate symport | L-Glutamate [extracellular space] + Sodium [extracellular space] => L-Glutamate [cytosol] + Sodium [cytosol] | several | - | WP_054037002.1 | -
Glycine betaine transport via proton symport, reversible | Glycine betaine [extracellular space] + H+ [extracellular space] <=> Glycine betaine [cytosol] + H+ [cytosol] | several | - | - | -
H2CO3TP | Carbonic acid [extracellular space] <=> Carbonic acid [cytosol] | several | - | - | -
Hexadecanoate transport via proton symport | H+ [periplasm] + Hexadecanoate (n-C16:0) [periplasm] => H+ [cytosol] + Hexadecanoate (n-C16:0) [cytosol] | several | - | WP_054040344.1 | -
Ydroxyphenylacetate transport in via proton symporter | H+ [extracellular space] + 4-Hydroxyphenylacetate [extracellular space] <=> H+ [cytosol] + 4-Hydroxyphenylacetate [cytosol] | several | - | - | -
Indoleacetaldehyde transport  extracellular | Indole 3 acetaldehyde [cytosol] <=> Indole 3 acetaldehyde [extracellular space] | several | - | - | -
L leucine reversible transport via proton symport | H+ [extracellular space] + L-Leucine [extracellular space] <=> H+ [cytosol] + L-Leucine [cytosol] | several | - | - | -
L malate reversible transport via proton symport | H+ [extracellular space] + L-Malate [extracellular space] <=> H+ [cytosol] + L-Malate [cytosol] | several | - | WP_054040047.1 | -
Na+/malate symporter | L-Malate [extracellular space] + Sodium [extracellular space] => L-Malate [periplasm] + Sodium [periplasm] | several | - | - | -
MAN1P transport inout via proton symport | H+ [extracellular space] + D-Mannose 1-phosphate [extracellular space] <=> H+ [cytosol] + D-Mannose 1-phosphate [cytosol] | several | - | - | -
Magnesium transport in/out via permease (no H+) | Magnesium [extracellular space] => Magnesium [cytosol] | several | - | WP_054041765.1 or WP_054041952.1 | -
Manganese transport via ABC system | ATP [cytosol] + H2O [cytosol] + Mn2+ [extracellular space] => ADP [cytosol] + H+ [cytosol] + Mn2+ [cytosol] + Phosphate [cytosol] | several | 3.6.3.35 | WP_054040056.1 and WP_054040059.1 and WP_054040061.1 and WP_054040063.1 | -
Nickel transport via ABC system | ATP [cytosol] + H2O [cytosol] + Nickel [extracellular space] => ADP [cytosol] + H+ [cytosol] + Nickel [cytosol] + Phosphate [cytosol] | several | 3.6.3.24 | - | -
O-antigen unit (O5) translocase | H+ [periplasm] + Undecaprenyl diphosphate galactose-rhamnose-mannose-abequose-acetyl [cytosol] => H+ [cytosol] + Undecaprenyl diphosphate galactose-rhamnose-mannose-abequose-acetyl [periplasm] | several | - | - | -
O-antigen unit (O5) translocase | Undecaprenyl diphosphate galactose-rhamnose-mannose-abequose-acetyl [periplasm] => Undecaprenyl diphosphate galactose-rhamnose-mannose-abequose-acetyl [extracellular space] | several | - | - | -
Phosphate transport in/out via three Na+ symporter | 3 Sodium [extracellular space] + Phosphate [extracellular space] => 3 Sodium [cytosol] + Phosphate [cytosol] | several | - | WP_054041915.1 | -
Inorganic diphosphatase (sodium translocation) | H2O [cytosol] + Sodium [cytosol] + Diphosphate [cytosol] => H+ [cytosol] + 2 Phosphate [cytosol] + Sodium [extracellular space] | several | - | WP_054037993.1 | -
SKMt2 | H+ [extracellular space] + Shikimate [extracellular space] <=> H+ [cytosol] + Shikimate [cytosol] | several | - | WP_054039591.1 | -
Sulfate transport in via proton symport | H+ [extracellular space] + Sulfate [extracellular space] => H+ [cytosol] + Sulfate [cytosol] | several | - | WP_082353767.1 | -
Spermidine transport via ABC system | ATP [cytosol] + H2O [cytosol] + Spermidine [extracellular space] => ADP [cytosol] + H+ [cytosol] + Phosphate [cytosol] + Spermidine [cytosol] | several | 3.6.3.31 | - | -
Sulfur diffusion | Sulfur [extracellular space] <=> Sulfur [cytosol] | several | - | none (spontaneous) | -
Thymidine transport in via proton symport | H+ [extracellular space] + Thymidine [extracellular space] => H+ [cytosol] + Thymidine [cytosol] | several | - | WP_054040884.1 | -
Thymine transport inout via proton symport | H+ [extracellular space] + Thymine [extracellular space] <=> H+ [cytosol] + Thymine [cytosol] | several | - | - | -
Zinc transport out via antiport | Zinc [cytosol] + H+ [extracellular space] + Potassium [extracellular space] => H+ [cytosol] + Potassium [cytosol] + Zinc [extracellular space] | several | - | WP_054038237.1 | -

Genes: WP_054040884.1, WP_054043577.1, WP_054038237.1, WP_054041765.1, WP_054038078.1, WP_054037767.1, WP_054042601.1, WP_054036279.1, WP_054041837.1, WP_054040047.1, WP_054038174.1, WP_054037002.1, WP_054040344.1, WP_054041952.1, WP_054040056.1, WP_054040059.1, WP_054040061.1, WP_054040063.1, WP_054041915.1, WP_054037993.1, WP_054039591.1, WP_082353767.1

Subsystem: Transport